# Porphyrin metabolism - Photobacterium ganghwense
KEGG pathway pgh00860
Organism: Photobacterium ganghwense (Prokaryotes > Bacteria > other Gammaproteobacteria > Photobacterium)
Projected from a reference pathway through KEGG orthologs, so not all of it need apply to this organism.
Only part of this genome's gene assignments is listed here.
Class: Metabolism > Metabolism of cofactors and vitamins

Porphyrins are a group of chemical compounds with the backbone ring structure consisting of four linked pyrrole units. Metal complexes of porphyrins, as well as those of corrinoids with the one-carbon shorter ring structure, play important biological roles. They include iron-containing heme, magnesium-containing chlorophyll, nickel-containing coenzyme F430 and cobalt-containing cobamide (such as vitamin B12 coenzyme) as shown in this map.

Heme biosynthesis, plants and bacteria, glutamate => heme (module M00121, complete in this genome):
(1) L-Glutamate => L-Glutamyl-tRNA(Glu). tRNA(Glu) + L-Glutamate + ATP <=> L-Glutamyl-tRNA(Glu) + Diphosphate + AMP (R05578, EC 6.1.1.17). Catalysed by glutamyl-tRNA synthetase: gltX (FH974_11830).
(2) L-Glutamyl-tRNA(Glu) => (S)-4-Amino-5-oxopentanoate. L-Glutamyl-tRNA(Glu) + NADPH + H+ <=> (S)-4-Amino-5-oxopentanoate + tRNA(Glu) + NADP+ (R04109, EC 1.2.1.70). Catalysed by glutamyl-tRNA reductase: hemA (FH974_03730).
(3) (S)-4-Amino-5-oxopentanoate => 5-Aminolevulinate. 5-Aminolevulinate <=> (S)-4-Amino-5-oxopentanoate (R02272, EC 5.4.3.8). Catalysed by glutamate-1-semialdehyde 2,1-aminomutase: hemL (FH974_13370).
(4) 5-Aminolevulinate => Porphobilinogen. 2 5-Aminolevulinate <=> Porphobilinogen + 2 H2O (R00036, EC 4.2.1.24). Catalysed by porphobilinogen synthase: hemB (FH974_15535), hemB (FH974_18040).
(5) Porphobilinogen => Hydroxymethylbilane. 4 Porphobilinogen + H2O <=> Hydroxymethylbilane + 4 Ammonia (R00084, EC 2.5.1.61). Catalysed by hydroxymethylbilane synthase: hemC (FH974_15495).
(6) Hydroxymethylbilane => Uroporphyrinogen III. Hydroxymethylbilane <=> Uroporphyrinogen III + H2O (R03165, EC 4.2.1.75). Catalysed by uroporphyrinogen-III synthase: FH974_15500.
(7) Uroporphyrinogen III => Coproporphyrinogen III. Uroporphyrinogen III <=> Coproporphyrinogen III + 4 CO2 (R03197, EC 4.1.1.37). Catalysed by uroporphyrinogen decarboxylase: hemE (FH974_14930).
(8) Coproporphyrinogen III => Protoporphyrinogen IX. Coproporphyrinogen III + Oxygen <=> Protoporphyrinogen IX + 2 CO2 + 2 H2O (R03220, EC 1.3.3.3). Catalysed by coproporphyrinogen III oxidase: hemF (FH974_15695). Alternatively: Coproporphyrinogen III + 2 S-Adenosyl-L-methionine <=> Protoporphyrinogen IX + 2 CO2 + 2 L-Methionine + 2 5'-Deoxyadenosine (R06895, EC 1.3.98.3). Catalysed by oxygen-independent coproporphyrinogen III oxidase: hemN (FH974_15345).
(9) Protoporphyrinogen IX => Protoporphyrin. Protoporphyrinogen IX + 3 Quinone <=> Protoporphyrin + 3 Hydroquinone (R09489, EC 1.3.5.3). Catalysed by menaquinone-dependent protoporphyrinogen oxidase: hemG (FH974_00110).
(10) Protoporphyrin => Heme. Protoporphyrin + Fe2+ <=> Heme + 2 H+ (R00310, EC 4.98.1.1). Catalysed by protoporphyrin/coproporphyrin ferrochelatase: hemH (FH974_04605).

Siroheme biosynthesis, glutamyl-tRNA => siroheme (module M00846, complete in this genome):
(1) L-Glutamyl-tRNA(Glu) => (S)-4-Amino-5-oxopentanoate. Reaction R04109 (hemA), as in step 2 of module M00121.
(2) (S)-4-Amino-5-oxopentanoate => 5-Aminolevulinate. Reaction R02272 (hemL), as in step 3 of module M00121.
(3) 5-Aminolevulinate => Porphobilinogen. Reaction R00036 (hemB), as in step 4 of module M00121.
(4) Porphobilinogen => Hydroxymethylbilane. Reaction R00084 (hemC), as in step 5 of module M00121.
(5) Hydroxymethylbilane => Uroporphyrinogen III. Reaction R03165 (FH974_15500), as in step 6 of module M00121.
(6) Uroporphyrinogen III => Precorrin 2. 2 S-Adenosyl-L-methionine + Uroporphyrinogen III <=> 2 S-Adenosyl-L-homocysteine + Precorrin 2 (R03194, EC 2.1.1.107). Catalysed by uroporphyrin-III C-methyltransferase / precorrin-2 dehydrogenase / sirohydrochlorin ferrochelatase: cobA (FH974_14305); uroporphyrin-III C-methyltransferase: cobA (FH974_16210); uroporphyrin-III C-methyltransferase: hemX (FH974_15505).
(7) Precorrin 2 => Sirohydrochlorin. Precorrin 2 + NAD+ <=> Sirohydrochlorin + NADH + H+ (R03947, EC 1.3.1.76). Catalysed by uroporphyrin-III C-methyltransferase / precorrin-2 dehydrogenase / sirohydrochlorin ferrochelatase: cobA; precorrin-2 dehydrogenase: FH974_20935.
(8) Sirohydrochlorin => Siroheme. Siroheme + 2 H+ <=> Fe2+ + Sirohydrochlorin (R02864, EC 4.99.1.4). Catalysed by uroporphyrin-III C-methyltransferase / precorrin-2 dehydrogenase / sirohydrochlorin ferrochelatase: cobA.

Cobalamin biosynthesis, cobyrinate a,c-diamide => cobalamin (module M00122, partly present):
(1) Cob(II)yrinate a,c diamide => Adenosyl cobyrinate a,c diamide. 2 ATP + 2 Cob(II)yrinate a,c diamide + [Reduced NADPH---hemoprotein reductase] <=> 2 Triphosphate + 2 Adenosyl cobyrinate a,c diamide + [Oxidized NADPH---hemoprotein reductase] (R12184, EC 2.5.1.17). Catalysed by cob(I)alamin adenosyltransferase: cobO (FH974_05695).
(2) Adenosyl cobyrinate a,c diamide => Adenosyl cobyrinate hexaamide. Adenosyl cobyrinate a,c diamide + 4 L-Glutamine + 4 ATP + 4 H2O <=> Adenosyl cobyrinate hexaamide + 4 L-Glutamate + 4 Orthophosphate + 4 ADP (R05225, EC 6.3.5.10). Catalysed by adenosylcobyric acid synthase: FH974_19420.
(3) Adenosyl cobyrinate hexaamide => Adenosyl cobinamide. ATP + Adenosyl cobyrinate hexaamide + (R)-1-Aminopropan-2-ol <=> ADP + Orthophosphate + Adenosyl cobinamide (R07302, EC 6.3.1.10). Catalysed by adenosylcobinamide-phosphate synthase: FH974_13320.
(4) Adenosyl cobinamide => Adenosyl cobinamide phosphate. Adenosyl cobinamide + ATP <=> Adenosyl cobinamide phosphate + ADP (R05221, EC 2.7.1.156). Catalysed by adenosylcobinamide kinase / adenosylcobinamide-phosphate guanylyltransferase: cobU (FH974_19410). Alternatively: Adenosyl cobinamide + GTP <=> Adenosyl cobinamide phosphate + GDP (R06558, EC 2.7.1.156). Catalysed by adenosylcobinamide kinase / adenosylcobinamide-phosphate guanylyltransferase: cobU.
- Alternative to steps 3-4: Adenosyl cobyrinate hexaamide => Adenosyl cobinamide phosphate. Adenosyl cobyrinate hexaamide + D-1-Aminopropan-2-ol O-phosphate + ATP <=> Adenosyl cobinamide phosphate + ADP + Orthophosphate (R06529, EC 6.3.1.10). Catalysed by adenosylcobinamide-phosphate synthase: FH974_13320.
(5) Adenosyl cobinamide phosphate => Adenosine-GDP-cobinamide. Adenosyl cobinamide phosphate + GTP <=> Adenosine-GDP-cobinamide + Diphosphate (R05222, EC 2.7.7.62). Catalysed by adenosylcobinamide kinase / adenosylcobinamide-phosphate guanylyltransferase: cobU.
(6) New starting compound: Dimethylbenzimidazole => N1-(5-Phospho-alpha-D-ribosyl)-5,6-dimethylbenzimidazole. Reaction R04148.
(7) N1-(5-Phospho-alpha-D-ribosyl)-5,6-dimethylbenzimidazole => alpha-Ribazole. N1-(5-Phospho-alpha-D-ribosyl)-5,6-dimethylbenzimidazole + H2O <=> alpha-Ribazole + Orthophosphate (R04594, EC 3.1.3.73). Catalysed by alpha-ribazole phosphatase: FH974_19415.
(8) Adenosine-GDP-cobinamide + alpha-Ribazole => Cobamide coenzyme. Cobamide coenzyme + GMP <=> Adenosine-GDP-cobinamide + alpha-Ribazole (R05223, EC 2.7.8.26). Catalysed by adenosylcobinamide-GDP ribazoletransferase: FH974_05700.

Further reactions:
- Hydrogenobyrinate a,c diamide => Cob(II)yrinate a,c diamide. Hydrogenobyrinate a,c diamide + Cobalt ion + ATP + H2O <=> Cob(II)yrinate a,c diamide + Orthophosphate + ADP + H+ (R05227, EC 6.6.1.2). Catalysed by cobaltochelatase CobS: FH974_06870, FH974_19480, FH974_25310; cobaltochelatase CobT: FH974_06865.
- Coproporphyrin III => Fe-coproporphyrin III. Fe-coproporphyrin III + 2 H+ <=> Coproporphyrin III + Fe2+ (R11329, EC 4.99.1.9). Catalysed by protoporphyrin/coproporphyrin ferrochelatase: hemH.
- Cob(I)yrinate a,c diamide => Adenosyl cobyrinate a,c diamide. Cob(I)yrinate a,c diamide + ATP <=> Adenosyl cobyrinate a,c diamide + Triphosphate (R05220, EC 2.5.1.17). Catalysed by cob(I)alamin adenosyltransferase: cobO.
- Uroporphyrinogen I => Coproporphyrinogen I. Uroporphyrinogen I <=> Coproporphyrinogen I + 4 CO2 (R04972, EC 4.1.1.37). Catalysed by uroporphyrinogen decarboxylase: hemE.
- Fe2+ => Fe3+. Oxygen + 4 Fe2+ + 4 H+ <=> 4 Fe3+ + 2 H2O (R00078, EC 1.16.3.1). Catalysed by bacterioferritin: bfr (FH974_01270).
- Heme => Heme O. Heme + H2O + trans,trans-Farnesyl diphosphate <=> Heme O + Diphosphate (R07411, EC 2.5.1.141). Catalysed by heme o synthase: FH974_00595, cyoE (FH974_17685).
- Heme O => Heme A. Heme O + H2O + 2 Acceptor <=> Heme A + 2 Reduced acceptor (R07412, EC 1.17.99.9). Catalysed by heme a synthase: FH974_00590.
- Heme => Biliverdin-IX-delta + Fe2+. Heme + 3 Reduced acceptor + 3 Oxygen <=> Biliverdin-IX-delta + CO + Fe2+ + 3 Acceptor + 3 H2O (R11816, EC 1.14.99.58). Catalysed by heme oxygenase (biliverdin-IX-beta and delta-forming): hutZ (FH974_09220).
- Heme => Biliverdin-IX-beta + Fe2+. Heme + 3 Reduced acceptor + 3 Oxygen <=> Biliverdin-IX-beta + CO + Fe2+ + 3 Acceptor + 3 H2O (R11817, EC 1.14.99.58). Catalysed by heme oxygenase (biliverdin-IX-beta and delta-forming): hutZ.
- Cob(I)alamin => Cobamide coenzyme. ATP + Cob(I)alamin <=> Triphosphate + Cobamide coenzyme (R01492, EC 2.5.1.17). Catalysed by cob(I)alamin adenosyltransferase: cobO.
- Cobinamide => Adenosyl cobinamide. ATP + Cobinamide <=> Triphosphate + Adenosyl cobinamide (R07268, EC 2.5.1.17). Catalysed by cob(I)alamin adenosyltransferase: cobO.

Modules complete in this genome:
- Heme biosynthesis, plants and bacteria, glutamate => heme (M00121)
- Siroheme biosynthesis, glutamyl-tRNA => siroheme (M00846)
